A KEGG organism pathway
Organism: Cornus florida (flowering dogwood) (Eukaryotes > Plants > Eudicots > Dogwood family)
The steps and any description are KEGG's general ones. This genome's genes are matched to them by orthology.
Only part of this genome's gene assignments is listed here.

[Reactions]
(GlcA)2 (GlcNAc)2 (S)2 => (GlcA)2 (GlcNAc)1 (S)2. G13038 + H2O <=> G13039 + N-Acetyl-D-glucosamine (R07816, EC 3.2.1.50). Catalysed by alpha-N-acetylglucosaminidase: 132285984.

This pathway is Glycosaminoglycan degradation - Cornus florida (flowering dogwood).
KEGG pathway cflo00531
Class: Metabolism > Glycan biosynthesis and metabolism
